L-lysine degradation via saccharopine pathway in Fusarium anthophilum

Class: Amino-acid degradation. Proteins placed by automatic annotation (unreviewed entries).

Other members. Genes: FANTH_14786 (A0A8H5DLB4), FANTH_8913 (A0A8H5DZV5)
